A KEGG organism pathway
Organism: Galeopterus variegatus (Sunda flying lemur) (Eukaryotes > Animals > Mammals > Dermoptera)
Projected from a reference pathway through KEGG orthologs, so not all of it need apply to this organism.

## Interactions and regulation (reference wiring, genes placed by orthology)
  TRAK2 binds GABRA2 group (GABRA2, GABRA1, GABRA6, GABRA4, GABRB1, GABRD, GABRE, GABRG1, GABRP, GABRQ, 103609465 [GABRA], 103591492 [GABRB], 103606393 [GABRG]).
  GABRA2 group binds PLCL1.
  GABRA2 group binds HAP1.
  GABARAP group (GABARAP, GABARAPL2, GABARAPL1, 103607690 [GABARAP]) binds GABRA2 group.
  GABRA2 group binds NSF.
  4-Aminobutanoate activates GABBR2/GABBR1, GABRA2 group and GABRR2/GABRR1/GABRR3.
  GABBR2/GABBR1 activates GNAI3 group (GNAI3, GNAI1, GNAI2, GNAO1, GNB1, GNB2, GNB3, GNB4, GNB5, GNG3, GNG8, GNG11, GNG13, GNGT1).
  GNAI3 group inhibits ADCY1 group (ADCY1, ADCY2, ADCY3, ADCY4, ADCY5, ADCY6, ADCY7, ADCY8, ADCY9, 103583204 [ADCY7]) and CACNA1A/103604574 [CACNA1B].
  ADCY1 group activates 3',5'-Cyclic AMP.
  3',5'-Cyclic AMP activates PRKACA/PRKACB.
  GABRA2 group binds GPHN.
  GNAI3 group activates KCNJ6.
  GNAI3 group inhibits CACNA1A group (CACNA1A, CACNA1C, CACNA1F, CACNA1S, 103604574 [CACNA1B], 103603077 [CACNA1D]).

## Genes
  GLS (103588076): LOW QUALITY PROTEIN: glutaminase kidney isoform, mitochondrial [K01425; EC 3.5.1.2]
  GLS2 (103592672): LOW QUALITY PROTEIN: glutaminase liver isoform, mitochondrial [K01425; EC 3.5.1.2]
  103592688: glutaminase liver isoform, mitochondrial-like [K01425; EC 3.5.1.2]
  GAD2 (103596724): glutamate decarboxylase 2 [K01580; EC 4.1.1.15]
  GLUL (103601441): glutamine synthetase isoform X1 [K01915; EC 6.3.1.2]
  103601826: LOW QUALITY PROTEIN: glutamine synthetase-like [K01915; EC 6.3.1.2]
  PRKCA (103599847): protein kinase C alpha type [K02677; EC 2.7.11.13]
  CACNA1A (103595819): voltage-dependent P/Q-type calcium channel subunit alpha-1A [K04344]
  PRKACA (103585135): cAMP-dependent protein kinase catalytic subunit alpha isoform X1 [K04345; EC 2.7.11.11]
  PRKACB (103589593): cAMP-dependent protein kinase catalytic subunit beta isoform X1 [K04345; EC 2.7.11.11]
  GNAO1 (103590972): guanine nucleotide-binding protein G(o) subunit alpha isoform X1 [K04534]
  GNB1 (103599715): guanine nucleotide-binding protein G(I)/G(S)/G(T) subunit beta-1 [K04536]
  GNB2 (103596930): guanine nucleotide-binding protein G(I)/G(S)/G(T) subunit beta-2 [K04537]
  GNB4 (103586779): guanine nucleotide-binding protein subunit beta-4 [K04538]
  GNB5 (103601724): guanine nucleotide-binding protein subunit beta-5 [K04539]
  GNG3 (103591088): guanine nucleotide-binding protein G(I)/G(S)/G(O) subunit gamma-3 [K04540]
  GNG8 (103592984): guanine nucleotide-binding protein G(I)/G(S)/G(O) subunit gamma-8 isoform X1 [K04544]
  GNG11 (103589599): guanine nucleotide-binding protein G(I)/G(S)/G(O) subunit gamma-11 [K04546]
  GNG13 (103588774): guanine nucleotide-binding protein G(I)/G(S)/G(O) subunit gamma-13 [K04547]
  GNGT1 (103589588): guanine nucleotide-binding protein G(T) subunit gamma-T1 isoform X1 [K04548]
  GABBR2 (103592448): gamma-aminobutyric acid type B receptor subunit 2 [K04615]
  GABBR1 (103604301): gamma-aminobutyric acid type B receptor subunit 1 isoform X1 [K04615]
  GNAI3 (103585560): guanine nucleotide-binding protein G(k) subunit alpha [K04630]
  GNAI1 (103588331): guanine nucleotide-binding protein G(i) subunit alpha-1 [K04630]
  GNAI2 (103593713): guanine nucleotide-binding protein G(i) subunit alpha-2 isoform X1 [K04630]
  HAP1 (103589182): huntingtin-associated protein 1 [K04647]
  103604574: voltage-dependent calcium channel N type alpha-1B [K04849]
  CACNA1C (103595029): voltage-dependent L-type calcium channel subunit alpha-1C [K04850]
  103603077: voltage-dependent calcium channel L type alpha-1D [K04851]
  CACNA1F (103602700): voltage-dependent L-type calcium channel subunit alpha-1F [K04853]
  CACNA1S (103597229): voltage-dependent L-type calcium channel subunit alpha-1S [K04857]
  KCNJ6 (103587675): G protein-activated inward rectifier potassium channel 2 [K05000]
  SLC6A11 (103590696): solute carrier family 6 (neurotransmitter transporter, GABA) member 11 [K05044]
  SLC6A12 (103594552): solute carrier family 6 (neurotransmitter transporter, betaine/GABA) member 12 [K05045]
  SLC6A13 (103594537): solute carrier family 6 (neurotransmitter transporter, GABA) member 13 [K05046]
  GABRA2 (103592516): gamma-aminobutyric acid receptor subunit alpha-2 isoform X1 [K05175]
  GABRA1 (103594052): gamma-aminobutyric acid receptor subunit alpha-1 [K05175]
  GABRA6 (103594053): gamma-aminobutyric acid receptor subunit alpha-6 [K05175]
  GABRA4 (103600150): gamma-aminobutyric acid receptor subunit alpha-4 [K05175]
  103609465: gamma-aminobutyric acid receptor subunit alpha [K05175]
  103591492: gamma-aminobutyric acid receptor subunit beta [K05181]
  GABRB1 (103596534): gamma-aminobutyric acid receptor subunit beta-1 [K05181]
  GABRD (103604296): gamma-aminobutyric acid receptor subunit delta [K05184]
  GABRE (103607131): gamma-aminobutyric acid receptor subunit epsilon [K05185]
  GABRG1 (103601791): gamma-aminobutyric acid receptor subunit gamma-1 [K05186]
  103606393: gamma-aminobutyric acid receptor subunit gamma [K05186]
  GABRP (103605647): gamma-aminobutyric acid receptor subunit pi isoform X1 [K05189]
  GABRR2 (103586085): gamma-aminobutyric acid receptor subunit rho-2 [K05190]
  GABRR1 (103597404): gamma-aminobutyric acid receptor subunit rho-1 [K05190]
  GABRR3 (103599653): gamma-aminobutyric acid receptor subunit rho-3 [K05190]
  GABRQ (103610927): gamma-aminobutyric acid receptor subunit theta [K05192]
  SRC (103592660): proto-oncogene tyrosine-protein kinase Src isoform X1 [K05704; EC 2.7.10.2]
  NSF (103597572): vesicle-fusing ATPase [K06027; EC 3.6.4.6]
  GNB3 (103586407): guanine nucleotide-binding protein G(I)/G(S)/G(T) subunit beta-3 isoform X1 [K07825]
  ADCY1 (103599611): adenylate cyclase type 1 [K08041; EC 4.6.1.1]
  ADCY2 (103597918): adenylate cyclase type 2 [K08042; EC 4.6.1.1]
  ADCY3 (103588815): adenylate cyclase type 3 [K08043; EC 4.6.1.1]
  ADCY4 (103590144): adenylate cyclase type 4 isoform X1 [K08044; EC 4.6.1.1]
  ADCY5 (103588664): adenylate cyclase type 5 [K08045; EC 4.6.1.1]
  ADCY6 (103588863): adenylate cyclase type 6 [K08046; EC 4.6.1.1]
  103583204: adenylate cyclase type 7-like [K08047; EC 4.6.1.1]
  ADCY7 (103594947): adenylate cyclase type 7 [K08047; EC 4.6.1.1]
  ADCY8 (103591872): adenylate cyclase type 8 [K08048; EC 4.6.1.1]
  ADCY9 (103591384): adenylate cyclase type 9 [K08049; EC 4.6.1.1]
  GABARAP (103591438): gamma-aminobutyric acid receptor-associated protein isoform X1 [K08341]
  GABARAPL2 (103594035): gamma-aminobutyric acid receptor-associated protein-like 2 [K08341]
  103607690: GABA(A) receptor-associated protein [K08341]
  GABARAPL1 (103610833): gamma-aminobutyric acid receptor-associated protein-like 1 [K08341]
  ABAT (103583919): 4-aminobutyrate aminotransferase, mitochondrial isoform X1 [K13524; EC 2.6.1.19, 2.6.1.22]
  SLC38A3 (103593714): sodium-coupled neutral amino acid transporter 3 [K13576]
  SLC38A2 (103584963): sodium-coupled neutral amino acid transporter 2 [K14207]
  SLC38A1 (103584964): sodium-coupled neutral amino acid transporter 1 [K14990]
  SLC38A5 (103589462): solute carrier family 38 (sodium-coupled neutral amino acid transporter), member 5 [K14992]
  SLC32A1 (103592642): vesicular inhibitory amino acid transporter [K15015]
  TRAK2 (103597787): trafficking kinesin-binding protein 2 [K15374]
  PLCL1 (103588700): inactive phospholipase C-like protein 1 [K15375]
  GPHN (103593359): gephyrin [K15376; EC 2.10.1.1, 2.7.7.75]
  PRKCB (103592574): protein kinase C beta type isoform X1 [K19662; EC 2.7.11.13]
  103583388: protein kinase C gamma type [K19663; EC 2.7.11.13]
  PRKCG (103599669): protein kinase C gamma type [K19663; EC 2.7.11.13]
  SLC12A5 (103589572): solute carrier family 12 (potassium/chloride transporter), member 5 [K23967]

The pathway described above: GABAergic synapse - Galeopterus variegatus (Sunda flying lemur)
KEGG pathway gvr04727
Class: Organismal Systems > Nervous system
